Organism: Rhodoluna lacicola. Proteins placed by automatic annotation (unreviewed entries).

Sub-pathway: CoA from (R)-pantothenate
Step 1 of 5: pantothenate kinase (EC 2.7.1.33). Genes: coaA (Rhola_00012070, A0A060JGY8)
  (R)-pantothenate + ATP = (R)-4'-phosphopantothenate + ADP + H(+) [RHEA:16373]
Step 3 of 5: phosphopantothenoylcysteine decarboxylase (EC 4.1.1.36); phosphopantothenate--cysteine ligase (CTP) (EC 6.3.2.5). Genes: coaBC (Rhola_00007460, A0A060JFN9)
  N-[(R)-4-phosphopantothenoyl]-L-cysteine + H(+) = (R)-4'-phosphopantetheine + CO2 [RHEA:16793]
  (R)-4'-phosphopantothenate + L-cysteine + CTP = N-[(R)-4-phosphopantothenoyl]-L-cysteine + CMP + diphosphate + H(+) [RHEA:19397]
Step 4 of 5: pantetheine-phosphate adenylyltransferase (EC 2.7.7.3). Genes: coaD (Rhola_00009100, A0A060JGR8)
  (R)-4'-phosphopantetheine + ATP + H(+) = 3'-dephospho-CoA + diphosphate [RHEA:19801]
Step 5 of 5: dephospho-CoA kinase (EC 2.7.1.24). Genes: coaE (Rhola_00007700, A0A060JLX1)
  3'-dephospho-CoA + ATP = ADP + CoA + H(+) [RHEA:18245]

Pathway: coenzyme A biosynthesis (cofactor biosynthesis) in Rhodoluna lacicola.
